IMP biosynthesis via salvage pathway in Lactiplantibacillus fabifermentans DSM 21115

Class: Purine metabolism. Proteins placed by automatic annotation (unreviewed entries).

Sub-pathway: IMP from hypoxanthine
Step 1 of 1: hypoxanthine phosphoribosyltransferase (EC 2.4.2.8). Genes: DY78_GL003075 (A0A0R2NT35)
  GMP + diphosphate = guanine + 5-phospho-alpha-D-ribose 1-diphosphate [RHEA:25424]
  IMP + diphosphate = hypoxanthine + 5-phospho-alpha-D-ribose 1-diphosphate [RHEA:17973]
